AMP biosynthesis via salvage pathway in Streptomyces malaysiense

Class: Purine metabolism. Proteins placed by automatic annotation (unreviewed entries).

Sub-pathway: AMP from ADP
Step 1 of 1: adenylate kinase (EC 2.7.4.3). Genes: adk (VT52_019565, A0A1J4PYB9)
  AMP + ATP = 2 ADP [RHEA:12973]
